# Protein biosynthesis > ribosome biogenesis > small ribosomal subunit (SSU) > SSU proteome > component RPS3a

Organism: Magnolia biondii
Source: MapMan bin assignment (PLAZA 5.0)

Genes assigned to this bin (1):
- MBI05_g15476_MAGBIO

Identifier: 17.1.3.1.4
Parent bin: Protein biosynthesis > ribosome biogenesis > small ribosomal subunit (SSU) > SSU proteome
